AGORA2 Marvinbryantia foexigens I 52 DSM 14469: Glutamate metabolism
Organism: Marvinbryantia foexigens I 52 DSM 14469
6 reactions and 11 genes.
Reactions are grouped by the subsystem they have in other AGORA2 strains.

- D-Glutamate <=> L-glutamate in the cytoplasm. glutamate racemase (EC 5.1.1.3), encoded by 478749.5.2595.peg.
- 2-Oxoglutarate + L-alanine <=> L-glutamate + Pyruvate in the cytoplasm. L-Alanine Transaminase (EC 2.6.1.2), encoded by 478749.5.2715.peg.
- ATP + L-glutamate + Ammonium => ADP + L-glutamine + H+ + phosphate in the cytoplasm. Glutamine Synthetase (EC 6.3.1.2), encoded by 478749.5.2846_18.peg or 478749.5.2919_19.peg or 478749.5.805_19.peg.
- 2 L-glutamate + NADP+ <=> 2-Oxoglutarate + L-glutamine + H+ + NADPH in the cytoplasm. L-Glutamate:NADP+ oxidoreductase (transaminating) (EC 1.4.1.13), encoded by (478749.5.peg.1136 and 478749.5.peg.1402) or (478749.5.peg.1136 and 478749.5.peg.1402 and 478749.5.peg.1651 and 478749.5.peg.1652) or (478749.5.peg.1651 and 478749.5.peg.1652).
- 2-Oxoglutarate + L-glutamine + H+ + NADH => 2 L-glutamate + NAD+ in the cytoplasm. glutamate synthase (NADH2) (EC 1.4.1.13), encoded by 478749.5.1651_1.peg or 478749.5.1652_2.peg.
- 2-Oxoglutarate + L-glutamine + H+ + NADPH => 2 L-glutamate + NADP+ in the cytoplasm. glutamate synthase (NADPH) (EC 1.4.1.13), encoded by 478749.5.peg.1651 and (478749.5.peg.1136 or 478749.5.peg.1652).

Genes: 478749.5.2715.peg, 478749.5.2846_18.peg, 478749.5.2919_19.peg, 478749.5.805_19.peg, 478749.5.peg.1136, 478749.5.peg.1402, 478749.5.peg.1651, 478749.5.peg.1652, 478749.5.2595.peg, 478749.5.1651_1.peg, 478749.5.1652_2.peg